Organism: Rattus norvegicus

Inferred computationally, by protein orthology, from the curated human pathway; names of forms and residue numbers follow that pathway's proteins.

Steps in order:

(1) CDH1:CTNNB1 complex binds CTNNA1
Reaction: Man,Man9GlucNAc2,p-3S-CDH1:CTNNB1,JUP [plasma membrane] + 2 CTNNA1 [cytosol] -> Man,Man9GlucNAc2,p-3S-CDH1:CTNNB1,JUP:CTNNA1 [plasma membrane]
Where:
  Man,Man9GlucNAc2,p-3S-CDH1:CTNNB1,JUP = any of Man,Man9GlucNAc2,p-3S-CDH1:CTNNB1, Man,Man9GlucNAc2,p-3S-CDH1:JUP
  Man,Man9GlucNAc2,p-3S-CDH1:CTNNB1 = complex of phospho-Man,Man9GlucNAc2,p-3S-CDH1 (Cdh1), CTNNB1
  phospho-Man,Man9GlucNAc2,p-3S-CDH1 (Cdh1): with N4-(N-acetylamino)glucosyl-L-asparagine at 558, N4-(N-acetylamino)glucosyl-L-asparagine at 570, N4-(N-acetylamino)glucosyl-L-asparagine at 622, N4-(N-acetylamino)glucosyl-L-asparagine at 637, O-mannosyl-L-serine at 280, O-mannosyl-L-threonine at 285, O-mannosyl-L-threonine at 358, O-mannosyl-L-threonine at 470, O-mannosyl-L-threonine at 472, O-mannosyl-L-threonine at 509, O-mannosyl-L-threonine at 576, O-mannosyl-L-threonine at 578, O-mannosyl-L-threonine at 580, O-phospho-L-serine at 838, O-phospho-L-serine at 851, O-phospho-L-serine at 853
  Man,Man9GlucNAc2,p-3S-CDH1:JUP = complex of JUP, phospho-Man,Man9GlucNAc2,p-3S-CDH1 (Cdh1)
  Man,Man9GlucNAc2,p-3S-CDH1:CTNNB1,JUP:CTNNA1 = any of Man,Man9GlucNAc2,p-3S-CDH1:CTNNB1:CTNNA1, Man,Man9GlucNAc2,p-3S-CDH1:JUP:CTNNA1
  Man,Man9GlucNAc2,p-3S-CDH1:CTNNB1:CTNNA1 = complex of Man,Man9GlucNAc2,p-3S-CDH1:CTNNB1, CTNNA1
  Man,Man9GlucNAc2,p-3S-CDH1:JUP:CTNNA1 = complex of CTNNA1, Man,Man9GlucNAc2,p-3S-CDH1:JUP
References, PMID: 21937720, 11689440, 7706414, 2788574, 9700170, 9264463
Follows, from another pathway: CDH1 translocates to the plasma membrane
Next: step 2

(2) CDH1 associates with CTNND1
Reaction: Man,Man9GlucNAc2,p-3S-CDH1:CTNNB1,JUP:CTNNA1 + 2 CTNND1 -> Man,Man9GlucNAc2,p-3S-CDH1:CTNNB1,JUP:CTNNA1:CTNND1
Location: plasma membrane
Where:
  Man,Man9GlucNAc2,p-3S-CDH1:CTNNB1,JUP:CTNNA1:CTNND1 = any of Man,Man9GlucNAc2,p-3S-CDH1:JUP:CTNNA1:CTNND1, Man,Man9GlucNAc2,p-3S-CDH1:CTNNB1:CTNNA1:CTNND1
  Man,Man9GlucNAc2,p-3S-CDH1:JUP:CTNNA1:CTNND1 = complex of CTNND1, Man,Man9GlucNAc2,p-3S-CDH1:JUP:CTNNA1
  Man,Man9GlucNAc2,p-3S-CDH1:CTNNB1:CTNNA1:CTNND1 = complex of Man,Man9GlucNAc2,p-3S-CDH1:CTNNB1:CTNNA1, CTNND1
References, PMID: 21937720, 12923199, 7526156, 17719574, 9700170, 20371349
Next: step 3, step 1
Leads on, in another pathway, to: CDH1 is phosphorylated on tyrosine residues

(3) CDH1 forms cis-clusters
Reaction: 5 Man,Man9GlucNAc2,p-3S-CDH1:CTNNB1,JUP:CTNNA1:CTNND1 -> Homotypic CDH1 cis-cluster
Location: plasma membrane
Where:
  Homotypic CDH1 cis-cluster = complex of 5 Man,Man9GlucNAc2,p-3S-CDH1:CTNNB1,JUP:CTNNA1:CTNND1
References, PMID: 25600236, 38045551, 9700170
Next: step 4

(4) CDH1-associated CTNNA1 binds F-actin
Reaction: 5 F-actin (all) [cytosol] + Homotypic CDH1 cis-cluster [plasma membrane] -> Homotypic CDH1 cis-cluster:F-actin [plasma membrane]
Where:
  Homotypic CDH1 cis-cluster:F-actin = complex of 5 F-actin (all), Homotypic CDH1 cis-cluster
References, PMID: 25600236, 38045551, 9700171, 38969637
Next: step 5, step 6

(5) CDH1-associated CTNNA1 binds VCL
Reaction: Homotypic CDH1 cis-cluster:F-actin [plasma membrane] + 5 VCL(1-1134) [cytosol] -> Homotypic CDH1 cis-cluster:F-actin:VCL [plasma membrane]
Where:
  Homotypic CDH1 cis-cluster:F-actin:VCL = complex of Homotypic CDH1 cis-cluster:F-actin, 5 VCL(1-1134)
References, PMID: 38377188, 38045551, 9700171, 38969637, 27992406
Next: step 6

(6) CDH1 forms homotypic trans-dimers
Reaction: Homotypic CDH1 cis-cluster:F-actin:VCL [plasma membrane] + 120 Ca2+ [extracellular region] + trans-homotypic CDH1 cluster:F-actin:VCL [plasma membrane] -> Homotypic CDH1 trans-dimer cluster [plasma membrane]
Where:
  trans-homotypic CDH1 cluster:F-actin:VCL = complex of 5 F-actin (all), 5 VCL(1-1134), 5 Man,Man9GlucNAc2,p-3S-CDH1:CTNNB1,JUP:CTNNA1:CTNND1
  Homotypic CDH1 trans-dimer cluster = complex of 5 Homotypic CDH1 trans-dimer
  Homotypic CDH1 trans-dimer = complex of 2 Man,Man9GlucNAc2,p-3S-CDH1:CTNNB1,JUP:CTNNA1:CTNND1:F-actin:VCL, 24 Ca2+
  Man,Man9GlucNAc2,p-3S-CDH1:CTNNB1,JUP:CTNNA1:CTNND1:F-actin:VCL = complex of F-actin (all), VCL(1-1134), Man,Man9GlucNAc2,p-3S-CDH1:CTNNB1,JUP:CTNNA1:CTNND1
References, PMID: 8598933, 9201910, 25600236, 38045551, 9700170

Genes (sub-pathways included) (53): A0A8I5ZNE7, A0A8I6G5V3, Adrm1, B1H235, Cbll1, Cdh1, Ctnna1, Ctnnb1, Ctnnd1, Ctsb, Ctsl, Ctss, Dnm2, Eps15, Fyn, Jup, Mtbp, Psma1, Psma2, Psma3, Psma4, Psma5, Psma6, Psma7, Psmb1, Psmb2, Psmb3, Psmb4, Psmb5, Psmb6, Psmb6l1, Psmb7, Psmc1, Psmc2, Psmc3, Psmc4, Psmc5, Psmd1, Psmd11, Psmd12, Psmd13, Psmd2, Psmd6, Psmd7, Psmd8, Q4V8E2, Rack1, Rps27a, Src, Uba52, Ubb, Ubc, Vcl

Pathway: Regulation of CDH1 Function
Reactome R-RNO-9764561

Part of: Regulation of CDH1 Expression and Function
Contains the pathways:
- Degradation of CDH1

References, PMID: 21937720, 9700170